Tyrosine, Tryptophan, and Phenylalanine Metabolism in Paenibacillus pinihumi DSM 23905 JCM 16419
Subsystem of EMBL GEMs Paenibacillus pinihumi DSM 23905 JCM 16419, a genome-scale metabolic model of Paenibacillus pinihumi DSM 23905 JCM 16419. It holds 23 reactions and 32 genes.
The model file names no subsystems; reactions are grouped by the subsystem or pathway that their identifiers have in BiGG, VMH, KEGG or MetaCyc, so a group may be only a fragment of its pathway.

1. 3-deoxy-D-arabino-heptulosonate 7-phosphate synthetase (DDPA), EC 2.5.1.54
   D-Erythrose 4-phosphate + H2O + Phosphoenolpyruvate → 2-Dehydro-3-deoxy-D-arabino-heptonate 7-phosphate + Phosphate  (cytosol)
   Genes: WP_028558934.1 or WP_028562005.1

2. 3-dehydroquinate synthase (DHQS), EC 4.2.3.4
   2-Dehydro-3-deoxy-D-arabino-heptonate 7-phosphate → 3-Dehydroquinate + Phosphate  (cytosol)
   Genes: WP_028561288.1

3. 3-dehydroquinate dehydratase, irreversible (DHQTi), EC 4.2.1.10
   3-Dehydroquinate → 3-Dehydroshikimate + H2O  (cytosol)
   Genes: WP_028559995.1

4. Shikimate dehydrogenase (SHK3Dr), EC 1.1.1.282
   3-Dehydroshikimate + H+ + NADPH ⇌ NADP+ + Shikimate  (cytosol)
   Genes: WP_028561706.1

5. Shikimate kinase (SHKK), EC 2.7.1.71
   ATP + Shikimate → ADP + H+ + Shikimate 5-phosphate  (cytosol)
   Genes: WP_051236558.1

6. 3-phosphoshikimate 1-carboxyvinyltransferase (PSCVT), EC 2.5.1.19
   Phosphoenolpyruvate + Shikimate 5-phosphate ⇌ 5-O-(1-Carboxyvinyl)-3-phosphoshikimate + Phosphate  (cytosol)
   Genes: WP_028561542.1

7. Chorismate synthase (CHORS), EC 4.2.3.5
   5-O-(1-Carboxyvinyl)-3-phosphoshikimate → Chorismate + Phosphate  (cytosol)
   Genes: WP_028561289.1 or WP_028562113.1

8. Anthranilate synthase (ANS), EC 4.1.3.27
   Chorismate + L-Glutamine → Anthranilate + L-Glutamate + H+ + Pyruvate  (cytosol)
   Genes: WP_028558993.1 or (WP_028560697.1 and WP_028561286.1)

9. Anthranilate phosphoribosyltransferase (ANPRT), EC 2.4.2.18
   Anthranilate + 5-Phospho-alpha-D-ribose 1-diphosphate → Diphosphate + N-(5-Phospho-D-ribosyl)anthranilate  (cytosol)
   Genes: WP_028561285.1

10. Phosphoribosylanthranilate isomerase (irreversible) (PRAIi), EC 5.3.1.24
   N-(5-Phospho-D-ribosyl)anthranilate → 1-(2-Carboxyphenylamino)-1-deoxy-D-ribulose 5-phosphate  (cytosol)
   Genes: WP_028561283.1

11. Indole-3-glycerol-phosphate synthase (IGPS), EC 4.1.1.48
   1-(2-Carboxyphenylamino)-1-deoxy-D-ribulose 5-phosphate + H+ → C'-(3-Indolyl)-glycerol 3-phosphate + CO2 + H2O  (cytosol)
   Genes: WP_028561284.1

12. Tryptophan synthase (indoleglycerol phosphate) (TRPS1), EC 4.2.1.20
   C'-(3-Indolyl)-glycerol 3-phosphate + L-Serine → Glyceraldehyde 3-phosphate + H2O + L-Tryptophan  (cytosol)
   Genes: WP_028561281.1 and WP_028561282.1

13. Tryptophan synthase (indoleglycerol phosphate) (TRPS3), EC 4.2.1.20
   C'-(3-Indolyl)-glycerol 3-phosphate → Glyceraldehyde 3-phosphate + Indole  (cytosol)
   Genes: WP_028561281.1

14. Tryptophan synthase (indole) (TRPS2), EC 4.2.1.20
   Indole + L-Serine → H2O + L-Tryptophan  (cytosol)
   Genes: WP_028561282.1 or WP_028563668.1

15. Phenylalanine transaminase (PHETA1), EC 2.6.1.9
   2-Oxoglutarate + L-Phenylalanine ⇌ L-Glutamate + Phenylpyruvate  (cytosol)
   Genes: WP_028558721.1 or WP_028560392.1 or WP_028560486.1 or WP_028560923.1 or WP_028561280.1 or WP_028561597.1 or WP_028562126.1 or WP_028562132.1 or WP_028563071.1 or WP_081667134.1

16. Tyrosine transaminase (TYRTA), EC 2.6.1.1, 2.6.1.5, 2.6.1.57
   2-Oxoglutarate + L-Tyrosine ⇌ 3-(4-Hydroxyphenyl)pyruvate + L-Glutamate  (cytosol)
   Genes: WP_028558721.1 or WP_028560486.1 or WP_028560923.1 or WP_028561280.1 or WP_028561597.1 or WP_028562126.1 or WP_028562132.1 or WP_028563071.1 or WP_081667134.1

17. Indolepyruvate ferredoxin oxidoreductase (hydroxyphenylpyvurate) (IOR3b)
   3-(4-Hydroxyphenyl)pyruvate + CoA + Ferredoxin (oxidized form 4:2) ⇌ CO2 + H+ + 4 Hydroxyphenylacetyl CoA C29H42N7O18P3S + Ferredoxin (reduced form 4:2)  (cytosol)

18. Indolepyruvate ferredoxin oxidoreductase (phenylpyvurate) (IOR2b)
   CoA + Phenylpyruvate + Ferredoxin (oxidized form 4:2) ⇌ CO2 + H+ + Phenylacetyl-CoA + Ferredoxin (reduced form 4:2)  (cytosol)

19. Indolepyruvate ferredoxin oxidoreductase (IORb)
   CoA + Indolepyruvate + Ferredoxin (oxidized form 4:2) ⇌ CO2 + H+ + Ferredoxin (reduced form 4:2) + S-2-(indol-3-yl)acetyl-CoA  (cytosol)

20. Chorismate mutase (CHORM), EC 5.4.99.5
   Chorismate → Prephenate  (cytosol)
   Genes: WP_028558934.1 or WP_028561287.1 or WP_028561845.1 or WP_028562005.1

21. Prephenate dehydrogenase (PPND), EC 1.3.1.12
   NAD+ + Prephenate → 3-(4-Hydroxyphenyl)pyruvate + CO2 + NADH  (cytosol)
   Genes: WP_028561279.1

22. Prephenate dehydratase (PPNDH), EC 4.2.1.91
   H+ + Prephenate → CO2 + H2O + Phenylpyruvate  (cytosol)
   Genes: WP_028561842.1

23. Indole 3 pyruvate decarboxylase (INDPYRD), EC 4.1.1.74
   H+ + Indolepyruvate ⇌ CO2 + Indole 3 acetaldehyde  (cytosol)